IMP biosynthesis via salvage pathway in Oryzicola mucosus

Class: Purine metabolism. Proteins placed by automatic annotation (unreviewed entries).

Sub-pathway: IMP from hypoxanthine
Step 1 of 1: hypoxanthine phosphoribosyltransferase (EC 2.4.2.8). Genes: hpt (ICI42_21785, A0A8J6Q596)
  IMP + diphosphate = hypoxanthine + 5-phospho-alpha-D-ribose 1-diphosphate [RHEA:17973]
  GMP + diphosphate = guanine + 5-phospho-alpha-D-ribose 1-diphosphate [RHEA:25424]
